Organism: Ramlibacter rhizophilus. Proteins placed by automatic annotation (unreviewed entries).

Sub-pathway: 7,8-dihydrofolate from 2-amino-4-hydroxy-6-hydroxymethyl-7,8-dihydropteridine diphosphate and 4-aminobenzoate
Step 1 of 2: dihydropteroate synthase (EC 2.5.1.15). Genes: folP (EZ242_09700, A0A4Z0BSC7)
  (7,8-dihydropterin-6-yl)methyl diphosphate + 4-aminobenzoate = 7,8-dihydropteroate + diphosphate [RHEA:19949]
Step 2 of 2: tetrahydrofolate synthase (EC 6.3.2.17); dihydrofolate synthase (EC 6.3.2.12). Genes: folC (EZ242_12575, A0A4Z0BMB8)
  (6S)-5,6,7,8-tetrahydrofolyl-(gamma-L-Glu)(n) + L-glutamate + ATP = (6S)-5,6,7,8-tetrahydrofolyl-(gamma-L-Glu)(n+1) + ADP + phosphate + H(+) [RHEA:10580]
  7,8-dihydropteroate + L-glutamate + ATP = 7,8-dihydrofolate + ADP + phosphate + H(+) [RHEA:23584]
  10-formyltetrahydrofolyl-(gamma-L-Glu)(n) + L-glutamate + ATP = 10-formyltetrahydrofolyl-(gamma-L-Glu)(n+1) + ADP + phosphate + H(+) [RHEA:51904]
  (6R)-5,10-methylenetetrahydrofolyl-(gamma-L-Glu)(n) + L-glutamate + ATP = (6R)-5,10-methylenetetrahydrofolyl-(gamma-L-Glu)(n+1) + ADP + phosphate + H(+) [RHEA:51912]

Sub-pathway: 5,6,7,8-tetrahydrofolate from 7,8-dihydrofolate
Step 1 of 1: dihydrofolate reductase (EC 1.5.1.3). Genes: EZ242_20690 (A0A4Z0BF03)
  (6S)-5,6,7,8-tetrahydrofolate + NADP(+) = 7,8-dihydrofolate + NADPH + H(+) [RHEA:15009]

Not placed at a step:
Other members. Genes: folK (EZ242_19985, A0A4Z0BCG6)

Pathway: tetrahydrofolate biosynthesis (cofactor biosynthesis) in Ramlibacter rhizophilus.
